MapMan bin: Vesicle trafficking > post-Golgi trafficking > vesicle tethering > Golgin-mediated tethering > golgin (GC5/TMF)
Species: Oropetium thomaeum
Database: MapMan bin assignment (PLAZA 5.0)
Identifier: 22.3.4.10.6
Parent bin: Vesicle trafficking > post-Golgi trafficking > vesicle tethering > Golgin-mediated tethering

Genes assigned to this bin (1):
- Ot_Chr5_g03913
